L-isoleucine biosynthesis in Actinomadura hallensis

Class: Amino-acid biosynthesis. Proteins placed by automatic annotation (unreviewed entries).

Sub-pathway: 2-oxobutanoate from L-threonine
Step 1 of 1: threonine ammonia-lyase (EC 4.3.1.19). Genes: FHX41_1210 (A0A543IAH7)
  L-threonine = 2-oxobutanoate + NH4(+) [RHEA:22108]

Sub-pathway: 2-oxobutanoate from pyruvate
Step 1 of 3: (R)-citramalate synthase (EC 2.3.3.21). Genes: FHX41_4325 (A0A543IJ38)
  pyruvate + acetyl-CoA + H2O = (3R)-citramalate + CoA + H(+) [RHEA:19045]

Sub-pathway: L-isoleucine from 2-oxobutanoate
Step 1 of 4: acetolactate synthase (EC 2.2.1.6). Genes: FHX41_4334 (A0A543IJ44), FHX41_4335 (A0A543IJ48)
  2 pyruvate + H(+) = (2S)-2-acetolactate + CO2 [RHEA:25249]
Step 2 of 4: ketol-acid reductoisomerase (NADP(+)) (EC 1.1.1.86); ketol-acid reductoisomerase [NAD(P)(+)] (EC 1.1.1.383). Genes: ilvC (FHX41_4333, A0A543IJ51)
  (2R)-2,3-dihydroxy-3-methylbutanoate + NADP(+) = (2S)-2-acetolactate + NADPH + H(+) [RHEA:22068]
  (2R,3R)-2,3-dihydroxy-3-methylpentanoate + NADP(+) = (S)-2-ethyl-2-hydroxy-3-oxobutanoate + NADPH + H(+) [RHEA:13493]
Step 3 of 4: dihydroxy-acid dehydratase (EC 4.2.1.9). Genes: ilvD (FHX41_1507, A0A543IBD2)
  (2R)-2,3-dihydroxy-3-methylbutanoate = 3-methyl-2-oxobutanoate + H2O [RHEA:24809]
  (2R,3R)-2,3-dihydroxy-3-methylpentanoate = (S)-3-methyl-2-oxopentanoate + H2O [RHEA:27694]
Step 3 of 4: dihydroxy-acid dehydratase (EC 4.2.1.9). Genes: ilvD (FHX41_1564, A0A543IBN4)
  (2R,3R)-2,3-dihydroxy-3-methylpentanoate = (S)-3-methyl-2-oxopentanoate + H2O [RHEA:27694]
  (2R)-2,3-dihydroxy-3-methylbutanoate = 3-methyl-2-oxobutanoate + H2O [RHEA:24809]
Step 4 of 4: branched-chain-amino-acid transaminase (EC 2.6.1.42). Genes: FHX41_4326 (A0A543IJ46)
  L-isoleucine + 2-oxoglutarate = (S)-3-methyl-2-oxopentanoate + L-glutamate [RHEA:24801]
  L-leucine + 2-oxoglutarate = 4-methyl-2-oxopentanoate + L-glutamate [RHEA:18321]
  L-valine + 2-oxoglutarate = 3-methyl-2-oxobutanoate + L-glutamate [RHEA:24813]
